Protein lipoylation via endogenous pathway in Psychrosphaera saromensis

Class: Protein modification. Proteins placed by automatic annotation (unreviewed entries).

Sub-pathway: protein N(6)-(lipoyl)lysine from octanoyl-[acyl-carrier-protein]
Step 1 of 2: lipoyl(octanoyl) transferase (EC 2.3.1.181). Genes: lipB (BTO11_09550, A0A2S7UV72)
  octanoyl-[ACP] + L-lysyl-[protein] = N(6)-octanoyl-L-lysyl-[protein] + holo-[ACP] + H(+) [RHEA:17665]
Step 2 of 2: lipoyl synthase (EC 2.8.1.8). Genes: lipA (BTO11_09545, A0A2S7UVB6)
  [[Fe-S] cluster scaffold protein carrying a second [4Fe-4S](2+) cluster] + N(6)-octanoyl-L-lysyl-[protein] + 2 oxidized [2Fe-2S]-[ferredoxin] + 2 S-adenosyl-L-methionine + 4 H(+) = [[Fe-S] cluster scaffold protein] + N(6)-[(R)-dihydrolipoyl]-L-lysyl-[protein] + 4 Fe(3+) + 2 hydrogen sulfide + 2 5'-deoxyadenosine + 2 L-methionine + 2 reduced [2Fe-2S]-[ferredoxin] [RHEA:16585]
